# Fatty acid degradation - Mycobacterium shigaense
KEGG pathway mshg00071
Organism: Mycobacterium shigaense (Prokaryotes > Bacteria > Actinomycetota > Mycobacterium)
The steps and any description are KEGG's general ones. This genome's genes are matched to them by orthology.
Class: Metabolism > Lipid metabolism

beta-Oxidation (module M00087, complete in this genome):
1) Palmitoyl-CoA => trans-Hexadec-2-enoyl-CoA. Palmitoyl-CoA + FAD <=> trans-Hexadec-2-enoyl-CoA + FADH2 (R01279, EC 1.3.3.6, 1.3.8.7, 1.3.8.8). Catalysed by acyl-CoA oxidase: MSG_03314; acyl-CoA dehydrogenase: fadE13 (MSG_04067), fadE1 (MSG_00265), MSG_00313, fadE4 (MSG_00424), fadE23 (MSG_01384), MSG_02033, MSG_04282, MSG_04810, MSG_00034, MSG_00141, MSG_01376, MSG_02031; long-chain-acyl-CoA dehydrogenase: fadE20 (MSG_01806).
2) trans-Hexadec-2-enoyl-CoA <=> (S)-3-Hydroxyhexadecanoyl-CoA. (S)-3-Hydroxyhexadecanoyl-CoA <=> trans-Hexadec-2-enoyl-CoA + H2O (R04738, EC 4.2.1.17). Catalysed by enoyl-CoA hydratase: echA8 (MSG_03954), echA14 (MSG_03508), echA12 (MSG_02143), echA17 (MSG_01516); 3-hydroxyacyl-CoA dehydrogenase / enoyl-CoA hydratase / 3-hydroxybutyryl-CoA epimerase: fadB (MSG_04212).
3) (S)-3-Hydroxyhexadecanoyl-CoA <=> 3-Oxopalmitoyl-CoA. (S)-3-Hydroxyhexadecanoyl-CoA + NAD+ <=> 3-Oxopalmitoyl-CoA + NADH + H+ (R04737, EC 1.1.1.35). Catalysed by 3-hydroxyacyl-CoA dehydrogenase / enoyl-CoA hydratase / 3-hydroxybutyryl-CoA epimerase: fadB.
4) 3-Oxopalmitoyl-CoA <=> Tetradecanoyl-CoA + Acetyl-CoA. Tetradecanoyl-CoA + Acetyl-CoA <=> CoA + 3-Oxopalmitoyl-CoA (R03991, EC 2.3.1.16). Catalysed by acetyl-CoA acyltransferase: fadA5 (MSG_04531), fadA6 (MSG_04543), MSG_03870, MSG_01227, ltp1 (MSG_01740), MSG_04280, MSG_03241.
5) Tetradecanoyl-CoA => trans-Tetradec-2-enoyl-CoA. Tetradecanoyl-CoA + FAD <=> trans-Tetradec-2-enoyl-CoA + FADH2 (R03990, EC 1.3.3.6, 1.3.8.7, 1.3.8.8). Catalysed by acyl-CoA oxidase: MSG_03314; acyl-CoA dehydrogenase: fadE13, fadE1, MSG_00313, fadE4, fadE23, MSG_02033, MSG_04282, MSG_04810, MSG_00034, MSG_00141, MSG_01376, MSG_02031; long-chain-acyl-CoA dehydrogenase: fadE20.
6) trans-Tetradec-2-enoyl-CoA <=> (S)-3-Hydroxytetradecanoyl-CoA. (S)-3-Hydroxytetradecanoyl-CoA <=> trans-Tetradec-2-enoyl-CoA + H2O (R04740, EC 4.2.1.17). Catalysed by enoyl-CoA hydratase: echA8, echA14, echA12, echA17; 3-hydroxyacyl-CoA dehydrogenase / enoyl-CoA hydratase / 3-hydroxybutyryl-CoA epimerase: fadB.
7) (S)-3-Hydroxytetradecanoyl-CoA <=> 3-Oxotetradecanoyl-CoA. (S)-3-Hydroxytetradecanoyl-CoA + NAD+ <=> 3-Oxotetradecanoyl-CoA + NADH (R04739, EC 1.1.1.35). Catalysed by 3-hydroxyacyl-CoA dehydrogenase / enoyl-CoA hydratase / 3-hydroxybutyryl-CoA epimerase: fadB.
8) 3-Oxotetradecanoyl-CoA <=> Lauroyl-CoA + Acetyl-CoA. Lauroyl-CoA + Acetyl-CoA <=> CoA + 3-Oxotetradecanoyl-CoA (R03858, EC 2.3.1.16). Catalysed by acetyl-CoA acyltransferase: fadA5, fadA6, MSG_03870, MSG_01227, ltp1, MSG_04280, MSG_03241.
9) Lauroyl-CoA => 2-trans-Dodecenoyl-CoA. Lauroyl-CoA + FAD <=> 2-trans-Dodecenoyl-CoA + FADH2 (R03857, EC 1.3.3.6, 1.3.8.7, 1.3.8.8). Catalysed by acyl-CoA oxidase: MSG_03314; acyl-CoA dehydrogenase: fadE13, fadE1, MSG_00313, fadE4, fadE23, MSG_02033, MSG_04282, MSG_04810, MSG_00034, MSG_00141, MSG_01376, MSG_02031; long-chain-acyl-CoA dehydrogenase: fadE20.
10) 2-trans-Dodecenoyl-CoA <=> (S)-3-Hydroxydodecanoyl-CoA. (S)-3-Hydroxydodecanoyl-CoA <=> 2-trans-Dodecenoyl-CoA + H2O (R04170, EC 4.2.1.17). Catalysed by enoyl-CoA hydratase: echA8, echA14, echA12, echA17; 3-hydroxyacyl-CoA dehydrogenase / enoyl-CoA hydratase / 3-hydroxybutyryl-CoA epimerase: fadB.
11) (S)-3-Hydroxydodecanoyl-CoA <=> 3-Oxododecanoyl-CoA. (S)-3-Hydroxydodecanoyl-CoA + NAD+ <=> 3-Oxododecanoyl-CoA + NADH + H+ (R04741, EC 1.1.1.35). Catalysed by 3-hydroxyacyl-CoA dehydrogenase / enoyl-CoA hydratase / 3-hydroxybutyryl-CoA epimerase: fadB.
12) 3-Oxododecanoyl-CoA <=> Decanoyl-CoA + Acetyl-CoA. Decanoyl-CoA + Acetyl-CoA <=> CoA + 3-Oxododecanoyl-CoA (R04742, EC 2.3.1.16). Catalysed by acetyl-CoA acyltransferase: fadA5, fadA6, MSG_03870, MSG_01227, ltp1, MSG_04280, MSG_03241.
13) Decanoyl-CoA => trans-Dec-2-enoyl-CoA. Decanoyl-CoA + FAD <=> trans-Dec-2-enoyl-CoA + FADH2 (R04754, EC 1.3.3.6, 1.3.8.7, 1.3.8.8). Catalysed by acyl-CoA oxidase: MSG_03314; acyl-CoA dehydrogenase: fadE13, fadE1, MSG_00313, fadE4, fadE23, MSG_02033, MSG_04282, MSG_04810, MSG_00034, MSG_00141, MSG_01376, MSG_02031; long-chain-acyl-CoA dehydrogenase: fadE20.
14) trans-Dec-2-enoyl-CoA <=> (S)-Hydroxydecanoyl-CoA. (S)-Hydroxydecanoyl-CoA <=> trans-Dec-2-enoyl-CoA + H2O (R04744, EC 4.2.1.17). Catalysed by enoyl-CoA hydratase: echA8, echA14, echA12, echA17; 3-hydroxyacyl-CoA dehydrogenase / enoyl-CoA hydratase / 3-hydroxybutyryl-CoA epimerase: fadB.
15) (S)-Hydroxydecanoyl-CoA <=> 3-Oxodecanoyl-CoA. Reaction R04743. No gene is listed for this step.
16) 3-Oxodecanoyl-CoA <=> Octanoyl-CoA + Acetyl-CoA. Octanoyl-CoA + Acetyl-CoA <=> CoA + 3-Oxodecanoyl-CoA (R03778, EC 2.3.1.16). Catalysed by acetyl-CoA acyltransferase: fadA5, fadA6, MSG_03870, MSG_01227, ltp1, MSG_04280, MSG_03241.
17) Octanoyl-CoA => trans-Oct-2-enoyl-CoA. Octanoyl-CoA + FAD <=> trans-Oct-2-enoyl-CoA + FADH2 (R03777, EC 1.3.3.6, 1.3.8.7, 1.3.8.8). Catalysed by acyl-CoA oxidase: MSG_03314; acyl-CoA dehydrogenase: fadE13, fadE1, MSG_00313, fadE4, fadE23, MSG_02033, MSG_04282, MSG_04810, MSG_00034, MSG_00141, MSG_01376, MSG_02031; long-chain-acyl-CoA dehydrogenase: fadE20.
18) trans-Oct-2-enoyl-CoA <=> (S)-3-Hydroxyoctanoyl-CoA. (S)-3-Hydroxyoctanoyl-CoA <=> trans-Oct-2-enoyl-CoA + H2O (R04746, EC 4.2.1.17). Catalysed by enoyl-CoA hydratase: echA8, echA14, echA12, echA17; 3-hydroxyacyl-CoA dehydrogenase / enoyl-CoA hydratase / 3-hydroxybutyryl-CoA epimerase: fadB.
19) (S)-3-Hydroxyoctanoyl-CoA <=> 3-Oxooctanoyl-CoA. (S)-3-Hydroxyoctanoyl-CoA + NAD+ <=> 3-Oxooctanoyl-CoA + NADH + H+ (R04745, EC 1.1.1.35). Catalysed by 3-hydroxyacyl-CoA dehydrogenase / enoyl-CoA hydratase / 3-hydroxybutyryl-CoA epimerase: fadB.
20) 3-Oxooctanoyl-CoA <=> Hexanoyl-CoA + Acetyl-CoA. Hexanoyl-CoA + Acetyl-CoA <=> CoA + 3-Oxooctanoyl-CoA (R04747, EC 2.3.1.16). Catalysed by acetyl-CoA acyltransferase: fadA5, fadA6, MSG_03870, MSG_01227, ltp1, MSG_04280, MSG_03241.
21) Hexanoyl-CoA => trans-Hex-2-enoyl-CoA. Hexanoyl-CoA + FAD <=> trans-Hex-2-enoyl-CoA + FADH2 (R04751, EC 1.3.3.6, 1.3.8.7, 1.3.8.8). Catalysed by acyl-CoA oxidase: MSG_03314; acyl-CoA dehydrogenase: fadE13, fadE1, MSG_00313, fadE4, fadE23, MSG_02033, MSG_04282, MSG_04810, MSG_00034, MSG_00141, MSG_01376, MSG_02031; long-chain-acyl-CoA dehydrogenase: fadE20.
22) trans-Hex-2-enoyl-CoA <=> (S)-Hydroxyhexanoyl-CoA. (S)-Hydroxyhexanoyl-CoA <=> trans-Hex-2-enoyl-CoA + H2O (R04749, EC 4.2.1.17). Catalysed by enoyl-CoA hydratase: echA8, echA14, echA12, echA17; 3-hydroxyacyl-CoA dehydrogenase / enoyl-CoA hydratase / 3-hydroxybutyryl-CoA epimerase: fadB.
23) (S)-Hydroxyhexanoyl-CoA <=> 3-Oxohexanoyl-CoA. (S)-Hydroxyhexanoyl-CoA + NAD+ <=> 3-Oxohexanoyl-CoA + NADH + H+ (R04748, EC 1.1.1.35). Catalysed by 3-hydroxyacyl-CoA dehydrogenase / enoyl-CoA hydratase / 3-hydroxybutyryl-CoA epimerase: fadB.
24) 3-Oxohexanoyl-CoA <=> Butanoyl-CoA + Acetyl-CoA. Acetyl-CoA + Butanoyl-CoA <=> CoA + 3-Oxohexanoyl-CoA (R01177, EC 2.3.1.16, 2.3.1.9). Catalysed by acetyl-CoA C-acetyltransferase: MSG_03618, MSG_03645, MSG_04084, MSG_04136, fadA2 (MSG_00442), MSG_02639, fadA3 (MSG_03951), MSG_04213, fadA5, MSG_04510, fadA6, MSG_02493, MSG_03241; acetyl-CoA acyltransferase: fadA5, fadA6, MSG_03870, MSG_01227, ltp1, MSG_04280, MSG_03241.
25) Butanoyl-CoA => Crotonoyl-CoA. Butanoyl-CoA + FAD <=> FADH2 + Crotonoyl-CoA (R01175, EC 1.3.3.6, 1.3.8.7). Catalysed by acyl-CoA oxidase: MSG_03314; acyl-CoA dehydrogenase: fadE13, fadE1, MSG_00313, fadE4, fadE23, MSG_02033, MSG_04282, MSG_04810, MSG_00034, MSG_00141, MSG_01376, MSG_02031.
26) Crotonoyl-CoA <=> (S)-3-Hydroxybutanoyl-CoA. (S)-3-Hydroxybutanoyl-CoA <=> Crotonoyl-CoA + H2O (R03026, EC 4.2.1.17). Catalysed by enoyl-CoA hydratase: echA8, echA14, echA12, echA17; 3-hydroxyacyl-CoA dehydrogenase / enoyl-CoA hydratase / 3-hydroxybutyryl-CoA epimerase: fadB.
27) (S)-3-Hydroxybutanoyl-CoA <=> Acetoacetyl-CoA. (S)-3-Hydroxybutanoyl-CoA + NAD+ <=> Acetoacetyl-CoA + NADH + H+ (R01975, EC 1.1.1.35). Catalysed by 3-hydroxyacyl-CoA dehydrogenase / enoyl-CoA hydratase / 3-hydroxybutyryl-CoA epimerase: fadB.
28) Acetoacetyl-CoA <=> Acetyl-CoA. 2 Acetyl-CoA <=> CoA + Acetoacetyl-CoA (R00238, EC 2.3.1.16, 2.3.1.9). Catalysed by acetyl-CoA C-acetyltransferase: MSG_03618, MSG_03645, MSG_04084, MSG_04136, fadA2, MSG_02639, fadA3, MSG_04213, fadA5, MSG_04510, fadA6, MSG_02493, MSG_03241; acetyl-CoA acyltransferase: fadA5, fadA6, MSG_03870, MSG_01227, ltp1, MSG_04280, MSG_03241.

Further reactions:
* Hexadecanoic acid <=> Palmitoyl-CoA. ATP + Hexadecanoic acid + CoA <=> AMP + Palmitoyl-CoA + Diphosphate (R01280, EC 6.2.1.3). Catalysed by long-chain-fatty-acid---CoA ligase: MSG_03078, MSG_03259, MSG_04328, MSG_00071, MSG_00411.
* (S)-3-Hydroxybutanoyl-CoA <=> (R)-3-Hydroxybutanoyl-CoA (R03276, EC 5.1.2.3). Catalysed by 3-hydroxyacyl-CoA dehydrogenase / enoyl-CoA hydratase / 3-hydroxybutyryl-CoA epimerase: fadB.
* Glutaryl-CoA => Crotonoyl-CoA. Glutaryl-CoA + FAD <=> FADH2 + Crotonoyl-CoA + CO2 (R02487, EC 1.3.8.6). Catalysed by glutaryl-CoA dehydrogenase: fadE7 (MSG_00596).
* Primary alcohol <=> Aldehyde. Primary alcohol + NAD+ <=> Aldehyde + NADH + H+ (R00623, EC 1.1.1.1). Catalysed by S-(hydroxymethyl)glutathione dehydrogenase / alcohol dehydrogenase: adhB (MSG_04435); alcohol dehydrogenase, propanol-preferring: adhA (MSG_02634).
* Aldehyde <=> Fatty acid. Aldehyde + NAD+ + H2O <=> Fatty acid + NADH + H+ (R00631, EC 1.2.1.3). Catalysed by aldehyde dehydrogenase (NAD+): MSG_00237, MSG_00310, MSG_00415, aldA_2 (MSG_04428), MSG_03551, MSG_03802, MSG_03871.
* Fatty acid => omega-Hydroxy fatty acid. Fatty acid + Oxygen + 2 Reduced rubredoxin + 2 H+ <=> omega-Hydroxy fatty acid + 2 Oxidized rubredoxin + H2O (R01347, EC 1.14.15.3). Catalysed by alkane 1-monooxygenase: alkB (MSG_01190).
* Oxidized rubredoxin => Reduced rubredoxin. 2 Reduced rubredoxin + NAD+ + H+ <=> 2 Oxidized rubredoxin + NADH (R02000, EC 1.18.1.3). Catalysed by 3-phenylpropionate/trans-cinnamate dioxygenase ferredoxin reductase component: MSG_01314.
* Reduced rubredoxin + Alkane => Primary alcohol + Oxidized rubredoxin. Alkane + 2 Reduced rubredoxin + Oxygen + 2 H+ <=> 2 Oxidized rubredoxin + Primary alcohol + H2O (R02281, EC 1.14.15.3). Catalysed by alkane 1-monooxygenase: alkB.

Modules complete in this genome:
* beta-Oxidation, acyl-CoA synthesis (M00086)
* beta-Oxidation (M00087)
